# Acarbose and validamycin biosynthesis - Frondihabitans sp. PAMC 28766
KEGG pathway frp00525
Organism: Frondihabitans sp. PAMC 28766 (Prokaryotes > Bacteria > Actinomycetota > Frondihabitans)
The steps and any description are KEGG's general ones. This genome's genes are matched to them by orthology.
Class: Metabolism > Biosynthesis of other secondary metabolites

Reactions
* D-Glucose 1-phosphate => dTDP-glucose. dTTP + D-Glucose 1-phosphate <=> Diphosphate + dTDP-glucose (R02328, EC 2.7.7.24). Catalysed by glucose-1-phosphate thymidylyltransferase: AX769_18090.
* dTDP-glucose => dTDP-4-oxo-6-deoxy-D-glucose. dTDP-glucose <=> dTDP-4-oxo-6-deoxy-D-glucose + H2O (R06513, EC 4.2.1.46). Catalysed by dTDP-glucose 4,6-dehydratase: AX769_18140.
